Isoleucine, leucine, valine biosynthesis in Tepidibacter 8C15b

Genome GCF_934924865.1 (Clostridia); 10 of 11 orthologous groups present.

- IlvA, Threonine deaminase (COG1171; EC 4.3.1.19): M2214_RS07215 (WP_248484215.1, 401 aa), M2214_RS11340 (WP_248478069.1, 405 aa), M2214_RS13060 (WP_248479332.1, 319 aa)
- IlvB, Acetolactate synthase large subunit (COG0028; EC 2.2.1.6): M2214_RS01745 (WP_248482104.1, 548 aa), M2214_RS04960 (WP_248483407.1, 539 aa)
- IlvH, Acetolactate synthase small subunit (COG0440; EC 2.2.1.6): M2214_RS04955 (WP_248484766.1, 160 aa)
- IlvC, Ketol-acid reductoisomerase (COG0059; EC 1.1.1.86): M2214_RS01735 (WP_248482100.1, 330 aa), M2214_RS04970 (WP_248483411.1, 330 aa)
- IlvD, Dihydroxyacid dehydratase (COG0129; EC 4.2.1.9): M2214_RS01740 (WP_248482102.1, 549 aa)
- LeuA, Isopropylmalate synthase (COG0119; EC 2.3.3.13): M2214_RS04965 (WP_248483409.1, 503 aa), M2214_RS06265 (WP_248483883.1, 448 aa)
- LeuC, 3-isopropylmalate dehydratase large subunit (COG0065; EC 4.2.1.33): M2214_RS04975 (WP_248483413.1, 420 aa)
- LeuD, 3-isopropylmalate dehydratase small subunit (COG0066; EC 4.2.1.33): M2214_RS04980 (WP_248483415.1, 161 aa)
- IlvE, Branched-chain amino acid aminotransferase (COG0115; EC 2.6.1.42): M2214_RS09050 (WP_248476389.1, 274 aa), M2214_RS09145 (WP_248476449.1, 251 aa)
- AspB, Alanine aminotransferase (COG0436; EC 2.6.1.2): M2214_RS00375 (WP_248481579.1, 393 aa), M2214_RS03390 (WP_248482812.1, 409 aa), M2214_RS08940 (WP_248484713.1, 396 aa), M2214_RS09195 (WP_248476496.1, 438 aa), M2214_RS13010 (WP_248479290.1, 395 aa), M2214_RS13055 (WP_248479330.1, 391 aa), M2214_RS13065 (WP_248479334.1, 379 aa)
Not found in this genome: TyrB (COG1448)
